Organism: Cucumis sativus L.
Source: MapMan bin assignment (PLAZA 5.0)

Genes assigned to this bin (1):
- CsaV3_1G041410

MapMan bin: Protein biosynthesis > translation initiation > Pre-Initiation Complex (PIC) module > eIF3 mRNA-to-PIC binding complex > component eIF3k
Identifier: 17.4.1.3.11
Parent bin: Protein biosynthesis > translation initiation > Pre-Initiation Complex (PIC) module > eIF3 mRNA-to-PIC binding complex
